O-Antigen nucleotide sugar biosynthesis - Halomonas elongata
KEGG pathway hel00541
Organism: Halomonas elongata (Prokaryotes > Bacteria > other Gammaproteobacteria > Halomonas)
Derived from the reference map by orthology, which does not show that the pathway is active here.
Class: Metabolism > Glycan biosynthesis and metabolism

dTDP-L-Rha biosynthesis, Glc-1P => dTDP-L-Rha (module M00793, partly present):
Step 1: D-Glucose 1-phosphate => dTDP-glucose. dTTP + D-Glucose 1-phosphate <=> Diphosphate + dTDP-glucose (R02328, EC 2.7.7.24). Catalysed by glucose-1-phosphate thymidylyltransferase: rmlA (HELO_2397).
Step 2: dTDP-glucose => dTDP-4-oxo-6-deoxy-D-glucose. dTDP-glucose <=> dTDP-4-oxo-6-deoxy-D-glucose + H2O (R06513, EC 4.2.1.46). Catalysed by dTDP-glucose 4,6-dehydratase: rffG (HELO_2396).
Step 3: dTDP-4-oxo-6-deoxy-D-glucose => dTDP-4-dehydro-beta-L-rhamnose. Reaction R06514. No gene is listed for this step.
Step 4: dTDP-4-dehydro-beta-L-rhamnose => dTDP-L-rhamnose. dTDP-L-rhamnose + NADP+ <=> dTDP-4-dehydro-beta-L-rhamnose + NADPH + H+ (R02777, EC 1.1.1.133). Catalysed by dTDP-4-dehydrorhamnose reductase: HELO_1267.

Further reactions:
- UDP-glucose => UDP-glucuronate. UDP-glucose + H2O + 2 NAD+ <=> UDP-glucuronate + 2 NADH + 2 H+ (R00286, EC 1.1.1.22). Catalysed by UDPglucose 6-dehydrogenase: ugd1 (HELO_2329), ugd2 (HELO_2573).
- CDP-4-dehydro-6-deoxy-D-glucose => CDP-4-dehydro-3,6-dideoxy-D-glucose. CDP-4-dehydro-3,6-dideoxy-D-glucose + NAD+ + H2O <=> CDP-4-dehydro-6-deoxy-D-glucose + NADH + H+ (R03391, EC 1.17.1.1). Catalysed by CDP-4-dehydro-6-deoxyglucose reductase, E3: HELO_3783.
- CDP-4-dehydro-6-deoxy-D-glucose => CDP-4-dehydro-3,6-dideoxy-D-glucose. CDP-4-dehydro-3,6-dideoxy-D-glucose + NADP+ + H2O <=> CDP-4-dehydro-6-deoxy-D-glucose + NADPH + H+ (R03392, EC 1.17.1.1). Catalysed by CDP-4-dehydro-6-deoxyglucose reductase, E3: HELO_3783.
- D-Glucose 1-phosphate <=> UDP-glucose. UTP + D-Glucose 1-phosphate <=> Diphosphate + UDP-glucose (R00289, EC 2.7.7.9). Catalysed by UTP--glucose-1-phosphate uridylyltransferase: galU (HELO_2572).
- N-Acetyl-alpha-D-glucosamine 1-phosphate => UDP-N-acetyl-alpha-D-glucosamine. UTP + N-Acetyl-alpha-D-glucosamine 1-phosphate <=> Diphosphate + UDP-N-acetyl-alpha-D-glucosamine (R00416, EC 2.7.7.23). Catalysed by bifunctional UDP-N-acetylglucosamine pyrophosphorylase / glucosamine-1-phosphate N-acetyltransferase: glmU (HELO_4436).

Other genes on the map:
- galE2 (HELO_2398): UDP-glucose 4-epimerase [K01784; EC 5.1.3.2]
- galE1 (HELO_3593): UDP-glucose 4-epimerase [K01784; EC 5.1.3.2]
- rfbD (HELO_3596): UDP-galactopyranose mutase [K01854; EC 5.4.99.9]
- HELO_1006: NAD-dependent epimerase/dehydratase [K08679; EC 5.1.3.6]

Modules complete in this genome:
- CMP-KDO biosynthesis, ribulose-5P => CMP-KDO (M00063)
- ADP-LDmanHep biosynthesis, sedoheptulose-7P => ADP-LDmanHep (M00064)
